Pathway: Sulfur metabolism - Vibrio nigripulchritudo
KEGG pathway vni00920
Organism: Vibrio nigripulchritudo (Prokaryotes > Bacteria > other Gammaproteobacteria > Vibrio)
Derived from the reference map by orthology, which does not show that the pathway is active here.
Class: Metabolism > Energy metabolism

[Assimilatory sulfate reduction, sulfate => H2S (module M00176, complete in this genome)]
(1) Sulfate <=> Adenylyl sulfate. ATP + Sulfate <=> Diphosphate + Adenylyl sulfate (R00529, EC 2.7.7.4). Catalysed by sulfate adenylyltransferase subunit 1: cysN (VIBNI_A3135); sulfate adenylyltransferase subunit 2: cysD (VIBNI_A3136).
(2) Adenylyl sulfate => 3'-Phosphoadenylyl sulfate. ATP + Adenylyl sulfate <=> ADP + 3'-Phosphoadenylyl sulfate (R00509, EC 2.7.1.25). Catalysed by adenylylsulfate kinase: cysC (VIBNI_A3133).
(3) 3'-Phosphoadenylyl sulfate => Sulfite. Thioredoxin + 3'-Phosphoadenylyl sulfate <=> Thioredoxin disulfide + Sulfite + Adenosine 3',5'-bisphosphate (R02021, EC 1.8.4.8). Catalysed by phosphoadenosine phosphosulfate reductase: cysH (VIBNI_A3505).
(4) Sulfite <=> Hydrogen sulfide. Hydrogen sulfide + 3 NADP+ + 3 H2O <=> Sulfite + 3 NADPH + 3 H+ (R00858, EC 1.8.1.2). Catalysed by sulfite reductase (NADPH) flavoprotein alpha-component: cysJ (VIBNI_A3507), VIBNI_B0047, VIBNI_B0139; sulfite reductase (NADPH) hemoprotein beta-component: cysI (VIBNI_A3506).

[Cysteine biosynthesis, serine => cysteine (module M00021, complete in this genome)]
(1) L-Serine => O-Acetyl-L-serine. L-Serine + Acetyl-CoA <=> O-Acetyl-L-serine + CoA (R00586, EC 2.3.1.30). Catalysed by serine O-acetyltransferase: cysE (VIBNI_A0853), cysE (VIBNI_A3624).
(2) O-Acetyl-L-serine + Hydrogen sulfide => L-Cysteine. O-Acetyl-L-serine + Hydrogen sulfide <=> L-Cysteine + Acetate (R00897, EC 2.5.1.47). Catalysed by cysteine synthase: cysK (VIBNI_A2625).

[Further reactions]
- 3'-Phosphoadenylyl sulfate => Adenylyl sulfate. 3'-Phosphoadenylyl sulfate + H2O <=> Adenylyl sulfate + Orthophosphate (R00508, EC 3.1.3.7). Catalysed by 3'(2'), 5'-bisphosphate nucleotidase: cysQ (VIBNI_A3367).
- O-Succinyl-L-homoserine + Hydrogen sulfide => Succinate + L-Homocysteine. O-Succinyl-L-homoserine + Hydrogen sulfide <=> L-Homocysteine + Succinate (R01288, EC 2.5.1.48). Catalysed by cystathionine gamma-synthase: metB (VIBNI_A3600).
- Thiosulfate => Sulfite. Thiosulfate + Cyanide ion <=> Sulfite + Thiocyanate (R01931, EC 2.8.1.1). Catalysed by thiosulfate/3-mercaptopyruvate sulfurtransferase: VIBNI_B1020; thiosulfate sulfurtransferase: glpE (VIBNI_A3734).
- L-Homoserine => O-Succinyl-L-homoserine. Succinyl-CoA + L-Homoserine <=> CoA + O-Succinyl-L-homoserine (R01777, EC 2.3.1.46). Catalysed by homoserine O-succinyltransferase/O-acetyltransferase: metA (VIBNI_A3039).

[Modules complete in this genome]
- Cysteine biosynthesis, serine => cysteine (M00021)
- Assimilatory sulfate reduction, sulfate => H2S (M00176)
